# Sesquiterpenoid and triterpenoid biosynthesis - Puccinia triticina (wheat leaf rust)
KEGG pathway ptrc00909
Organism: Puccinia triticina (wheat leaf rust) (Eukaryotes > Fungi > Basidiomycetes > Pucciniomycetes)
Projected from a reference pathway through KEGG orthologs, so not all of it need apply to this organism.
Class: Metabolism > Metabolism of terpenoids and polyketides

Sesquiterpenoids (C15 terpenoids) are a group of terpenoids consisting of three isoprene units. They are derive from farnesyl diphosphate (FPP) and can be cyclized to produce various skeletal structures. Sesquiterpenoid biosynthesis begins with the loss of diphosphate from FPP under the action of sesquiterpene synthesis enzymes, generating an allylic cation that is highly susceptible to intramolecular attacks. Cyclization of the farnesyl cation may take place onto either of the remaining double bonds with the result that 6-, 10-, or 11-membered rings may be formed. Many sesquiterpenoids have been isolated from plants, fungi, marine organisms, and Streptomyces species. This map shows a few examples of acyclic and cyclic sesquiterpenoids.

## Reactions
* trans,trans-Farnesyl diphosphate => Presqualene diphosphate. 2 trans,trans-Farnesyl diphosphate <=> Diphosphate + Presqualene diphosphate (R00702, EC 2.5.1.21). Catalysed by farnesyl-diphosphate farnesyltransferase: PtA15_1A548.
* Presqualene diphosphate => Squalene. Presqualene diphosphate + NADPH + H+ <=> Diphosphate + Squalene + NADP+ (R02872, EC 2.5.1.21). Catalysed by farnesyl-diphosphate farnesyltransferase: PtA15_1A548.
* Squalene => (S)-2,3-Epoxysqualene. Squalene + Oxygen + [Reduced NADPH---hemoprotein reductase] <=> (S)-2,3-Epoxysqualene + [Oxidized NADPH---hemoprotein reductase] + H2O (R02874, EC 1.14.14.17). Catalysed by squalene monooxygenase: PtA15_16A79.
